Cell cycle organisation > organellar DNA replication > DNA gyrase complex > subunit B
Asparagus officinalis, MapMan bin assignment (PLAZA 5.0)

Identifier: 13.5.3.2
Parent bin: Cell cycle organisation > organellar DNA replication > DNA gyrase complex

Genes assigned to this bin (1):
- evm.TU.AsparagusV1_07.1717.V1.1
